Carbohydrate-active enzymes of one genome, by CAZy family (locus or protein name [GenBank protein]).
Glycoside Hydrolases (GH) in 31 proteins; GlycosylTransferases (GT) in 54 proteins; Polysaccharide Lyases (PL) in 2 proteins; Carbohydrate Esterases (CE) in 4 proteins; Auxiliary Activitys (AA) in 1 proteins; Carbohydrate-Binding Modules (CBM) in 10 proteins

GH3 (2): OXH62_07835 (NagZ) [XHF36219.1]; OXH62_24015 (BglX) [XHF32373.1]
GH13 (3): OXH62_01800 [XHF33712.1]; OXH62_01805 (TreS) [XHF33713.1]; OXH62_01860 [XHF33724.1]
GH13+CBM20 (1): OXH62_07405 [XHF34772.1]
GH15 (1): OXH62_27085 [XHF32957.1]
GH16 (1): OXH62_03340 [XHF34003.1]
GH17 (1): OXH62_25600 [XHF32679.1]
GH17+GT2 (1): OXH62_22970 [XHF32173.1]
GH19 (1): OXH62_23405 [XHF32257.1]
GH23 (4): OXH62_22530 (MltF) [XHF32088.1]; OXH62_27995 [XHF33125.1]; OXH62_07900 [XHF34870.1]; OXH62_08680 [XHF35016.1]
GH23+CBM50+CBM50 (1): OXH62_29110 [XHF33340.1]
GH24 (1): OXH62_26470 [XHF32842.1]
GH50 (1): OXH62_23680 [XHF32307.1]
GH73 (1): OXH62_25120 (FlgJ) [XHF32585.1]
GH77 (1): OXH62_01865 (MalQ) [XHF33725.1]
GH102 (1): OXH62_15065 [XHF30657.1]
GH103 (2): OXH62_13425 [XHF35901.1]; OXH62_13460 (MltB) [XHF35907.1]
GH186 (2): OXH62_19260 [XHF31461.1]; OXH62_22720 [XHF32125.1]
GHnc (2): OXH62_02300 [XHF33809.1]; OXH62_07715 [XHF34834.1]
GT2 (13): OXH62_18260 (PgaC) [XHF31271.1]; OXH62_24440 [XHF32454.1]; OXH62_03325 [XHF34000.1]; OXH62_19265 (MdoH) [XHF31462.1]; OXH62_28215 [XHF33168.1]; OXH62_25180 [XHF32597.1]; OXH62_19810 [XHF31569.1]; OXH62_03405 (ArnC) [XHF34015.1]; OXH62_28210 [XHF33167.1]; OXH62_19595 [XHF31526.1]; OXH62_08830 [XHF35044.1]; OXH62_01830 [XHF33718.1]; OXH62_22325 (Alg8) [XHF32047.1]
GT2+GT2+GTnc (1): OXH62_25135 [XHF32588.1]
GT4 (16): OXH62_03315 [XHF33998.1]; OXH62_17230 [XHF31071.1]; OXH62_19790 [XHF31565.1]; OXH62_08805 [XHF35040.1]; OXH62_19755 [XHF31558.1]; OXH62_17185 [XHF31062.1]; OXH62_19805 [XHF31568.1]; OXH62_17225 [XHF31070.1]; OXH62_21970 [XHF31977.1]; OXH62_28225 [XHF33170.1]; OXH62_10750 [XHF35398.1]; OXH62_17220 [XHF31069.1]; OXH62_17190 [XHF31063.1]; OXH62_03310 [XHF33997.1]; OXH62_24245 [XHF32417.1]; OXH62_07700 [XHF34831.1]
GT5 (1): OXH62_01875 (GlgA) [XHF33727.1]
GT9 (2): OXH62_19745 (WaaF) [XHF31556.1]; OXH62_19750 (WaaC) [XHF31557.1]
GT19 (1): OXH62_23095 (LpxB) [XHF32197.1]
GT26 (1): OXH62_03305 [XHF33996.1]
GT28 (1): OXH62_11930 (MurG) [XHF35629.1]
GT30 (1): OXH62_19875 (WaaA) [XHF31582.1]
GT35 (1): OXH62_19135 [XHF31437.1]
GT44 (1): OXH62_20525 [XHF31705.1]
GT51 (3): OXH62_15385 (MtgA) [XHF30720.1]; OXH62_12565 (MrcB) [XHF35740.1]; OXH62_19415 [XHF31491.1]
GT83 (1): OXH62_03420 (ArnT) [XHF34018.1]
GT104 (1): OXH62_08580 (EarP) [XHF34996.1]
GT119 (2): OXH62_13465 (RodA) [XHF36263.1]; OXH62_11935 (FtsW) [XHF36248.1]
GT121 (2): OXH62_19825 [XHF31572.1]; OXH62_28220 [XHF33169.1]
GTnc (4): OXH62_08800 [XHF35039.1]; OXH62_04065 (NrfB) [XHF34137.1]; OXH62_25205 (PseG) [XHF32602.1]; OXH62_02350 [XHF33819.1]
PL5 (1): OXH62_22295 [XHF32041.1]
PL7 (1): OXH62_14980 [XHF30640.1]
CE4 (1): OXH62_26130 (PuuE) [XHF32778.1]
CE4+GH153 (1): OXH62_18255 (PgaB) [XHF31270.1]
CE9 (1): OXH62_22560 (NagA) [XHF32094.1]
CE11 (1): OXH62_11900 (LpxC) [XHF35623.1]
AA10 (1): OXH62_06285 [XHF34557.1]
CBM48+GH13 (3): OXH62_01850 (GlgX) [XHF33722.1]; OXH62_01810 (GlgB) [XHF33714.1]; OXH62_01870 (TreZ) [XHF33726.1]
CBM50 (5): OXH62_20050 [XHF36286.1]; OXH62_18800 (LysM) [XHF31374.1]; OXH62_23185 [XHF32213.1]; OXH62_17450 [XHF31115.1]; OXH62_02280 [XHF33805.1]

This is Pseudomonas chlororaphis YJY915.